Organism: Zea mays

Ligands in cell-cell communication lists:
1. A0A1D6N0J7: listed by PlantPhoneDB; from orthologs
2. B4FXY3: listed by PlantPhoneDB; from orthologs
3. LOC103639462: listed by PlantPhoneDB; from orthologs

Receptor: A0A1D6N6G7